Scnn1g
Organism: Mus musculus (translated from human by orthology)
Identifier: Q9WU39
Protein name: Epithelial sodium channel subunit gamma

Regulation collected from pathway and interaction resources:
1. Nedd4 (E3 ubiquitin-protein ligase NEDD4) acts on Scnn1g [DOMINO, HINT, HPRD, HPRD-phos, Lit-BM-17, SPIKE; PMID 11359767, 10642508, 11244092, 12167593, 17013377, 9351815, 10212229]
2. Mapk1 (Mitogen-activated protein kinase 1) inhibits Scnn1g [HPRD, PhosphoPoint, PhosphoSite, SIGNOR, iPTMnet; PMID 11805112]
3. Mapk3 (Mitogen-activated protein kinase 3) inhibits Scnn1g [SIGNOR, iPTMnet; PMID 11805112]
4. Signalling regulators without a cited paper, each activates Scnn1g: Sgk1 [Wang]
5. Transcription factors without a cited paper, each induces transcription of Scnn1g: Sp1 [RegNetwork, TFactS, TRED, TRRD, DoRothEA confidence A]
6. Ubiquitination at Lys6 by Nedd4 [HPRD; PMID 9351815]
7. Ubiquitination at Lys8 by Nedd4 [HPRD; PMID 9351815]
8. Ubiquitination at Lys10 by Nedd4 [HPRD; PMID 9351815]
9. Ubiquitination at Lys12 by Nedd4 [HPRD; PMID 9351815]
10. Ubiquitination at Lys13 by Nedd4 [HPRD; PMID 9351815]
11. Ubiquitination at Lys26 by Nedd4 [HPRD; PMID 9351815]
12. Phosphorylation at Thr628 by Mapk3 [SIGNOR; PMID 11805112]; Mapk1 [SIGNOR; PMID 11805112]
13. Binding partners, no direction known: Nedd4l [HINT, HPRD, LMPID, Lit-BM-17; PMID 11244092, 16416336, 18322022, 18498246, 17502380, 15328345, 16844684]; Scnn1a [HINT, HPRD, IntAct; PMID 16423824, 21775436, 30251954, 32729833, 10409621]; Scnn1b [HINT, HPRD; PMID 22526458, 30251954, 32729833, 8986818]; Wwp2 [HPRD, SPIKE; PMID 12167593, 16713569]